# LHCGR
Organism: Equus caballus

Ligands in cell-cell communication lists:
1. CGA (Glycoprotein hormones alpha chain): listed by ConnectomeDB2025; inferred from the human pair; PMID 10342833, 12727981
2. LHB (Lutropin/choriogonadotropin subunit beta): listed by ConnectomeDB2025; inferred from the human pair; PMID 12727981, 1922095, 3470775